alpha-Linolenic acid metabolism in Williamsia sp. Leaf354
Subsystem of Williamsia_sp__Leaf354_SEED_model (roschlec/phdproject), a genome-scale metabolic model of Williamsia sp. Leaf354. It holds 3 reactions and 5 genes.
The model file names no subsystems; reactions are grouped by the subsystem or pathway that their identifiers have in BiGG, VMH, KEGG or MetaCyc, so a group may be only a fragment of its pathway.

1. rxn07680 (rxn07680_c0), EC 1.1.1.211, 1.1.1.35
   NAD + 3-Hydroxy-OPC8-CoA <=> NADH + H+ + 3-Oxo-OPC8-CoA  (cytosol_0)
   Genes: fig|1736349.4.peg.4203 or fig|1736349.4.peg.1084 or fig|1736349.4.peg.737 or fig|1736349.4.peg.56 or fig|1736349.4.peg.1615

2. rxn07688 (rxn07688_c0), EC 1.1.1.211, 1.1.1.35
   NAD + 3-Hydroxy-OPC4-CoA <=> NADH + H+ + 3-Oxo-OPC4-CoA  (cytosol_0)
   Genes: fig|1736349.4.peg.56 or fig|1736349.4.peg.1615 or fig|1736349.4.peg.1084 or fig|1736349.4.peg.737 or fig|1736349.4.peg.4203

3. rxn07684 (rxn07684_c0), EC 1.1.1.211, 1.1.1.35
   NAD + 3-Hydroxy-OPC6-CoA <=> NADH + H+ + 3-Oxo-OPC6-CoA  (cytosol_0)
   Genes: fig|1736349.4.peg.4203 or fig|1736349.4.peg.1615 or fig|1736349.4.peg.56 or fig|1736349.4.peg.1084 or fig|1736349.4.peg.737